Organism: Kaistella treverensis. Proteins placed by automatic annotation (unreviewed entries).

Sub-pathway: S-adenosyl-L-methionine from L-methionine
Step 1 of 1: methionine adenosyltransferase (EC 2.5.1.6). Genes: metK (SAMN05421638_1208, A0A1I3LLX8)
  L-methionine + ATP + H2O = S-adenosyl-L-methionine + phosphate + diphosphate [RHEA:21080]

Pathway: S-adenosyl-L-methionine biosynthesis (amino-acid biosynthesis) in Kaistella treverensis.
